# Amino acid metabolism > biosynthesis > shikimate family > shikimate pathway > 3-dehydroquinate dehydratase and shikimate dehydrogenase

Organism: Trifolium pratense
Source: MapMan bin assignment (PLAZA 5.0)

Genes assigned to this bin (1):
- TPR.G32419

Identifier: 4.1.5.1.3
Parent bin: Amino acid metabolism > biosynthesis > shikimate family > shikimate pathway
